EMBL GEMs Kushneria marisflavi SW32: Exchange and demand reactions
Organism: Kushneria marisflavi SW32
204 reactions.

Boundary reactions, extracellular space, both ways: (R)-Propane-1,2-diol; D-Glucose; H2O; 2-Dehydro-D-gluconate; H+; 2-Phosphoglycolate; L-Leucine; 3 Hydroxyphenylacetic acid; 3-Hydroxypropanoate; L-alanine-D-glutamate-meso-2,6-diaminoheptanedioate; 4-Hydroxybenzoate; 4-Hydroxyphenylacetaldehyde; L-Alanine; Chloride; L-alanine-D-glutamate-meso-2,6-diaminoheptanedioate-D-alanine; 5-Dehydro-D-gluconate; L-Arabinose; 4-Aminobutanoate; Acetoacetate; Acetaldehyde; N-Acetyl-D-glucosamine; Acetate; Choline; Phosphate; O-Acetyl-L-serine; Adenosine; Inosine; Ammonium; Adenine; Agmatine; L-Malate; D-Alanyl-D-alanine; L-Asparagine; L-Cysteine; D-Alanine; L-Glutamine; Glycine; L-Serine; L-Threonine; L-Arginine; Allantoin; Cys-Gly; Maltose; N-Acetyl-D-glucosamine(anhydrous)N-Acetylmuramic acid; D Arabinose; Fe3+; L-Lysine; Ornithine; L-Aspartate; L-Phenylalanine; Arsenite; Arsenate; Potassium; L-Proline; Beta-Alanine; Cellobiose; Methanol; Butanol; Butyrate (n-C4:0); Benzoate; Calcium; Choline sulfate; N,N'-diacetylchitobiose; Citrate; Magnesium; Mn2+; Co2+; Zinc; Succinate; Formate; Oxalate; CO2; L-Carnitine; Cu2+; Cyanate; O2; L-Glutamate; Cytidine; Deoxyadenosine; DAMP; Decanoate (n-C10:0); DCMP; Deoxycytidine; 2-Dehydro-3-deoxy-D-gluconate; D-Lactate; Dimethyl sulfide; Dimethyl sulfoxide; Deoxyribose; D-Serine; DUMP; Deoxyuridine; D-Galacturonate; Ethanol; H2; Formaldehyde; Fe2+; Enterochelin; Folate; D-Fructose; D-Fructuronate; Fumarate; Sn-Glycero-3-phosphocholine; Sn-Glycero-3-phosphoethanolamine; Glycerophosphoglycerol; Sn-Glycero-3-phospho-1-inositol; Glycerophosphoserine; D-Galactose; Beta D-Galactose; L-Galactonate; D-Galactonate; Reduced glutathione; D-Gluconate; D Gluconate; D-Glucarate; D-Glucuronate; Beta-1,3/1,4-glucan (Barley, n=6, Glc beta1->3,4 Glc); Beta-1,3/1,4-glucan (Barley, n=4, Glc beta1->3,4 Glc); Glycerol 3-phosphate; D-Glyceraldehyde; Glycine betaine; Glycerol 2-phosphate; Glycolate; Glycerol; 4-Amino-4-deoxy-L-arabinose modified core oligosaccharide lipid A (G. metallireducens, variant 1); Hydrogen peroxide; Guanine; Hydrogen sulfide; L-Histidine; L-Homoserine; 4-Hydroxyphenylacetate; Hypoxanthine; Hexanoate (n-C6:0); Taurine; Isocitrate; L-Idonate; L-Isoleucine; Indole; Myo-Inositol; Lactose; L-alanine-D-glutamate; L-alanine-L-glutamate; L-Lactate; Laminaribiose; D-Malate; Maltoheptaose; D-Mannose 6-phosphate; Melibiose; L-Methionine; S-Methyl-L-methionine; Molybdate.
Boundary reactions, extracellular space, both ways: Nitrous oxide; Nicotinate; Nitrite; Nitrate; Nitric oxide; Uridine; Oxaloacetate; Undecaprenyl diphosphate galactose-rhamnose-mannose-abequose-acetyl; Octanoate (n-C8:0); Phenylacetaldehyde; Phenylacetic acid; (R)-Pantothenate; Propionate (n-C3:0); L-Prolinylglycine; Putrescine; Pyruvate; Quinate; Sulfate; L-Tyrosine; L-Valine; Raffinose; Spermidine; Urea; D-Ribose; Salmochelin-S4; D-Sorbitol; Shikimate; Sulfite; Sulfur; Sucrose; D-tartrate; L-tartrate; Thiamin; Thymidine; Trimethylamine; Trimethylamine N-oxide; Toluene; Trehalose; Thiosulfate; Tyramine; Uracil; Xanthine; Xanthosine; Xylotriose; D-Xylose; Xylobiose.
Boundary reactions, cytosol, leaves the system: 2-Octaprenyl-6-hydroxyphenol; P-Cresol; 4-Hydroxy-benzyl alcohol; 5'-deoxyribose; Bis-molybdopterin guanine dinucleotide; Heme O; Lipoate (protein bound); Siroheme.